Pathway: ABC transporters - Bifidobacterium fermentum
KEGG pathway bfk02010
Organism: Bifidobacterium fermentum (Prokaryotes > Bacteria > Actinomycetota > Bifidobacterium)
Projected from a reference pathway through KEGG orthologs, so not all of it need apply to this organism.
Class: Environmental Information Processing > Membrane transport

Interactions and regulation (reference wiring, genes placed by orthology):
- Key: -> activation, -| inhibition, => induced expression, =| repressed expression, --- binding, -+- dissociation, ..> indirect effect, -/- lost interaction, ... state change.
- Orthophosphate is linked to the complex of pstB + pstA + pstC + pstS (relation type not given)
- L-Glutamine is linked to QN062_06805 [glnH] (relation type not given)
- Spermidine/Putrescine is linked to the complex of QN062_06235 [potA] + QN062_06240 [potB] + QN062_06245 [potC] + QN062_06250 [potD] (relation type not given)
- L-Cystine is linked to the complex of QN062_04515 [tcyC] + QN062_04500 [tcyB]/QN062_04505 [tcyB] (relation type not given)
- L-Glutamate is linked to the complex of QN062_02190 [gluA] + QN062_02175 [gluD]/QN062_07580 [gluD] + QN062_02180 [gluC]/QN062_07575 [gluC] + QN062_02185 [gluB]/QN062_07570 [gluB] (relation type not given)
- L-Cystine is linked to QN062_04495 [tcyK] (relation type not given)
- Maltose/Maltodextrin is linked to ugpC (relation type not given)
- Betaine/Choline/L-Proline is linked to the complex of QN062_04705 [opuA] + QN062_04695 [opuBD]/QN062_04700 [opuBD] + QN062_04690 [opuC] (relation type not given)
- Galactose oligosaccharide/Cyclomaltodextrin/Maltodextrin is linked to the complex of ugpC + QN062_05780 [ganQ] + QN062_05785 [ganP] + QN062_05790 [cycB] (relation type not given)
- L-Valine/L-Leucine/L-Isoleucine is linked to the complex of QN062_01805 [livF] + QN062_00975 [livG]/QN062_01800 [livG]/QN062_05975 [livG] + QN062_01795 [livM] + QN062_00970 [livH]/QN062_01790 [livH]/QN062_05980 [livH] + QN062_00965 [livK]/QN062_01810 [livK]/QN062_05985 [livK] (relation type not given)
- Melibiose/Raffinose/Isomaltotriose is linked to the complex of ugpC + QN062_03215 [msmG] group (QN062_03215 [msmG], QN062_05900 [msmG], QN062_07275 [msmG], QN062_07905 [msmG], QN062_08885 [msmG]) + QN062_03220 [msmF] group (QN062_03220 [msmF], QN062_05905 [msmF], QN062_07900 [msmF], QN062_08880 [msmF], QN062_09155 [msmF]) + QN062_03225 [msmE] group (QN062_03225 [msmE], QN062_05910 [msmE], QN062_07285 [msmE], QN062_07895 [msmE], QN062_08875 [msmE]) (relation type not given)
- Mannitol/D-Sorbitol is linked to ugpC (relation type not given)
- D-Methionine is linked to the complex of QN062_00060 [metN] + QN062_00065 [metI] + QN062_00055 [metQ] (relation type not given)
- Sucrose/Maltose/alpha,alpha-Trehalose is linked to ugpC (relation type not given)
- Pectate/D-Galacturonate is linked to QN062_05655 [togM] (relation type not given)
- Aldotetraouronic acid is linked to the complex of QN062_08560 [lplC] + QN062_08555 [lplB] + QN062_04625 [lplA]/QN062_08565 [lplA]/QN062_09275 [lplA] (relation type not given)
- Oligopeptide is linked to the complex of QN062_01115 [oppF] + QN062_01110 [oppC] + QN062_01105 [oppB] + QN062_01100 [oppA] (relation type not given)
- Glutathione is linked to the complex of QN062_01085 [gsiD] + QN062_01080 [gsiC] + QN062_01095 [gsiB] (relation type not given)
- Cellobiose is linked to ugpC (relation type not given)
- alpha-1,5-L-Arabinobiose/alpha-1,5-L-Arabinotriose/alpha-1,5-L-Arabinotetraose is linked to ugpC (relation type not given)
- Chitobiose is linked to the complex of QN062_09490 [dasC] + QN062_09485 [dasB] + QN062_09480 [dasA] + ugpC (relation type not given)
- Coelichelin/Fe-enterobactin is linked to the complex of QN062_05850 [fagD] + QN062_05845 [fepD] + QN062_05840 [fepG] (relation type not given)
- D-Glucose/D-Mannose is linked to ugpC (relation type not given)
- AI-2/D-Ribose/D-Xylose is linked to the complex of QN062_00715 [rbsA]/QN062_01250 [rbsA]/QN062_07000 [rbsA] + QN062_00720 [rbsC]/QN062_01240 [rbsC]/QN062_01245 [rbsC] + QN062_00710 [rbsB]/QN062_01255 [rbsB] (relation type not given)
- Biotin is linked to the complex of QN062_04250 [bioN] + QN062_04245 [bioM] + QN062_04240 [bioY] (relation type not given)
- Biotin is linked to QN062_04240 [bioY] (relation type not given)

Genes:
- QN062_06250: spermidine/putrescine ABC transporter substrate-binding protein [K11069]
- QN062_06245: ABC transporter permease [K11070]
- QN062_06240: ABC transporter permease [K11071]
- QN062_06235: ABC transporter ATP-binding protein [K11072; EC 7.6.2.11]
- QN062_04690: ABC transporter substrate-binding protein [K05845]
- QN062_04695: ABC transporter permease [K05846]
- QN062_04700: ABC transporter permease subunit [K05846]
- QN062_04705: ATP-binding cassette domain-containing protein [K05847; EC 7.6.2.9]
- ugpC (QN062_06530): (GenBank) sn-glycerol-3-phosphate ABC transporter ATP-binding protein UgpC [K10112; EC 7.5.2.-]
- QN062_05790: extracellular solute-binding protein [K15770]
- QN062_05785: sugar ABC transporter permease [K15771]
- QN062_05780: sugar ABC transporter permease [K15772]
- QN062_03225: extracellular solute-binding protein [K10117]
- QN062_05910: extracellular solute-binding protein [K10117]
- QN062_07285: extracellular solute-binding protein [K10117]
- QN062_07895: extracellular solute-binding protein [K10117]
- QN062_08875: extracellular solute-binding protein [K10117]
- QN062_03220: sugar ABC transporter permease [K10118]
- QN062_05905: sugar ABC transporter permease [K10118]
- QN062_07900: sugar ABC transporter permease [K10118]
- QN062_08880: sugar ABC transporter permease [K10118]
- QN062_09155: sugar ABC transporter permease [K10118]
- QN062_03215: carbohydrate ABC transporter permease [K10119]
- QN062_05900: carbohydrate ABC transporter permease [K10119]
- QN062_07275: carbohydrate ABC transporter permease [K10119]
- QN062_07905: carbohydrate ABC transporter permease [K10119]
- QN062_08885: carbohydrate ABC transporter permease [K10119]
- QN062_05655: sugar ABC transporter permease [K10193]
- QN062_04625: ABC transporter substrate-binding protein [K17318]
- QN062_08565: sugar ABC transporter substrate-binding protein [K17318]
- QN062_09275: extracellular solute-binding protein [K17318]
- QN062_08555: ABC transporter permease subunit [K17319]
- QN062_08560: carbohydrate ABC transporter permease [K17320]
- QN062_09480: sugar ABC transporter substrate-binding protein [K17329]
- QN062_09485: sugar ABC transporter permease [K17330]
- QN062_09490: carbohydrate ABC transporter permease [K17331]
- chvE (QN062_07385): (GenBank) sugar ABC transporter substrate-binding protein [K10546]
- chvE (QN062_08650): (GenBank) sugar ABC transporter substrate-binding protein [K10546]
- gguB (QN062_07395): (GenBank) sugar ABC transporter permease [K10547]
- gguB (QN062_08645): (GenBank) sugar ABC transporter permease [K10547]
- gguA (QN062_07390): (GenBank) sugar ABC transporter ATP-binding protein [K10548; EC 7.5.2.-]
- gguA (QN062_08640): (GenBank) sugar ABC transporter ATP-binding protein [K10548; EC 7.5.2.-]
- QN062_00710: substrate-binding domain-containing protein [K10439]
- QN062_01255: substrate-binding domain-containing protein [K10439]
- QN062_00720: ABC transporter permease [K10440]
- QN062_01240: ABC transporter permease [K10440]
- QN062_01245: ABC transporter permease [K10440]
- QN062_00715: ATP-binding cassette domain-containing protein [K10441; EC 7.5.2.7]
- QN062_01250: sugar ABC transporter ATP-binding protein [K10441; EC 7.5.2.7]
- QN062_07000: sugar ABC transporter ATP-binding protein [K10441; EC 7.5.2.7]
- rbsD (QN062_05395): (GenBank) D-ribose pyranase [K06726; EC 5.4.99.62]
- pstS (QN062_08105): (GenBank) phosphate ABC transporter substrate-binding protein PstS [K02040]
- pstC (QN062_08110): (GenBank) phosphate ABC transporter permease subunit PstC [K02037]
- pstA (QN062_08115): (GenBank) phosphate ABC transporter permease PstA [K02038]
- pstB (QN062_08120): (GenBank) phosphate ABC transporter ATP-binding protein PstB [K02036; EC 7.3.2.1]
- QN062_06805: amino acid ABC transporter substrate-binding protein/permease [K10036]
- QN062_02185: glutamate ABC transporter substrate-binding protein [K10005]
- QN062_07570: glutamate ABC transporter substrate-binding protein [K10005]
- QN062_02180: amino acid ABC transporter permease [K10006]
- QN062_07575: ABC transporter permease subunit [K10006]
- QN062_02175: amino acid ABC transporter permease [K10007]
- QN062_07580: amino acid ABC transporter permease [K10007]
- QN062_02190: amino acid ABC transporter ATP-binding protein [K10008; EC 7.4.2.1]
- QN062_04500: amino acid ABC transporter permease [K10009]
- QN062_04505: amino acid ABC transporter permease [K10009]
- QN062_04515: amino acid ABC transporter ATP-binding protein [K10010; EC 7.4.2.1]
- QN062_04495: transporter substrate-binding domain-containing protein [K16957]
- QN062_00965: ABC transporter substrate-binding protein [K01999]
- QN062_01810: ABC transporter substrate-binding protein [K01999]
- QN062_05985: ABC transporter substrate-binding protein [K01999]
- QN062_00970: ABC transporter permease [K01997]
- QN062_01790: SdrD B-like domain-containing protein [K01997]
- QN062_05980: ABC transporter permease [K01997]
- QN062_01795: branched-chain amino acid ABC transporter permease [K01998]
- QN062_00975: ATP-binding cassette domain-containing protein [K01995]
- QN062_01800: ABC transporter ATP-binding protein [K01995]
- QN062_05975: ATP-binding cassette domain-containing protein [K01995]
- QN062_01805: ABC transporter ATP-binding protein [K01996]
- QN062_00055: MetQ/NlpA family ABC transporter substrate-binding protein [K02073]
- QN062_00065: methionine ABC transporter permease [K02072]
- QN062_00060: ATP-binding cassette domain-containing protein [K02071]
- QN062_01100: ABC transporter substrate-binding protein [K15580]
- QN062_01105: ABC transporter permease [K15581]
- QN062_01110: ABC transporter permease [K15582]
- QN062_01115: ABC transporter ATP-binding protein [K10823]
- QN062_01095: ABC transporter family substrate-binding protein [K13889]
- QN062_01080: ABC transporter permease [K13890]
- QN062_01085: ABC transporter permease [K13891]
- QN062_05850: iron-siderophore ABC transporter substrate-binding protein [K25286]
- QN062_05845: iron ABC transporter permease [K23186]
- QN062_05840: iron chelate uptake ABC transporter family permease subunit [K23187]
- QN062_04240: biotin transporter BioY [K03523]
- QN062_04250: energy-coupling factor transporter transmembrane protein EcfT [K16783]
- QN062_04245: ABC transporter ATP-binding protein [K16784; EC 7.6.2.-]
- ftsX (QN062_09420): (GenBank) permease-like cell division protein FtsX [K09811]
- QN062_09470: ABC transporter ATP-binding protein [K16921]
- QN062_04555: ABC transporter ATP-binding protein [K14698; EC 7.-.-.-]
- QN062_04550: ABC transporter ATP-binding protein [K14699; EC 7.-.-.-]
- QN062_07305: ABC transporter ATP-binding protein [K18889]
- QN062_07310: ABC transporter ATP-binding protein [K18890]
- QN062_02905: ABC transporter ATP-binding protein [K18887]
- QN062_06755: ABC transporter ATP-binding protein [K18887]
- QN062_07100: ABC transporter ATP-binding protein [K18887]
- QN062_07450: ABC transporter ATP-binding protein [K18887]
- QN062_02900: ABC transporter ATP-binding protein [K18888]
- QN062_06750: ABC transporter ATP-binding protein [K18888]
- QN062_07105: ABC transporter ATP-binding protein [K18888]
- QN062_07445: ABC transporter ATP-binding protein [K18888]
- cydC (QN062_00665): (GenBank) thiol reductant ABC exporter subunit CydC [K16012]
- cydD (QN062_00660): (GenBank) thiol reductant ABC exporter subunit CydD [K16013]
